Organism: Cardamine hirsuta
Source: MapMan bin assignment (PLAZA 5.0)

Red/far red (21):
CARHR009500, CARHR009540, CARHR029320, CARHR043310, CARHR090320, CARHR092300, CARHR098060, CARHR110680, CARHR117500, CARHR126880, CARHR126890, CARHR131870, CARHR141620, CARHR169480, CARHR211150, CARHR216760, CARHR221820, CARHR224870, CARHR250710, CARHR255480, CARHR285190

UV-A/blue (33):
CARHR168130, CARHR162610, CARHR003740, CARHR271950, CARHR014700, CARHR137340, CARHR259940, CARHR149890, CARHR053600, CARHR023130, CARHR145350, CARHR099670, CARHR276390, CARHR081990, CARHR242880, CARHR271160, CARHR019000, CARHR209070, CARHR025650, CARHR061790, CARHR010220, CARHR145140, CARHR060710, CARHR183460, CARHR220700,
CARHR066920, CARHR257350, CARHR289500, CARHR019460, CARHR123970, CARHR108890, CARHR188600, CARHR104470

UV-B (5):
CARHR189800, CARHR092920, CARHR277760, CARHR265220, CARHR202000

MapMan bin: External stimuli response > light
Identifier: 26.1
Parent bin: External stimuli response
Child terms with annotated genes: External stimuli response > light > red/far red light (21); External stimuli response > light > UV-A/blue light (33); External stimuli response > light > UV-B light (5)
